Organism: Mycetocola zhujimingii CGMCC 1.16372, genome GCF_003065425.1 (Actinomycetota); 7 of 9 orthologous groups of one pathway present.

- NadB, Aspartate oxidase (COG0029; EC 1.4.3.16): C3E77_RS09900 (WP_108391480.1, 524 aa)
- NadA, Quinolinate synthase (COG0379; EC 2.5.1.72): C3E77_RS09895 (WP_108391479.1, 432 aa)
- NadC, Nicotinate-nucleotide pyrophosphorylase (COG0157; EC 2.4.2.19): C3E77_RS09905 (WP_108391481.1, 291 aa)
- PncB, Nicotinate phosphoribosyltransferase (COG1488; EC 6.3.4.21): C3E77_RS09560 (WP_108391426.1, 444 aa)
- NadD, Nicotinate mononucleotide adenylyltransferase (COG1057; EC 2.7.7.18): C3E77_RS08430 (WP_108391230.1, 199 aa)
- NadE, NAD+ synthase (COG0171; EC 6.3.1.5): C3E77_RS08720 (WP_108391284.1, 273 aa)
- PncC, Nicotinamide mononucleotide deamidase (COG1546; EC 3.5.1.42): C3E77_RS04980 (WP_108390618.1, 176 aa)
Not found in this genome: NadR (COG1056), NadR3 (COG3172)

Pathway or system: NAD biosynthesis.
